MapMan bin: major CHO metabolism > synthesis > starch
Species: Eucalyptus grandis
Database: MapMan bin assignment (MapMan 3, Phytozome 201)
Identifier: 2.1.2.1004
Parent bin: major CHO metabolism > synthesis > starch

Genes assigned to this bin (1):
- adp-glucose
